A KEGG organism pathway
Organism: Methylobacterium terrae (Prokaryotes > Bacteria > Alphaproteobacteria > Methylobacterium)
Projected from a reference pathway through KEGG orthologs, so not all of it need apply to this organism.

Reaction sequence 1:
1) Propanoyl-CoA => (S)-Methylmalonyl-CoA. ATP + Propanoyl-CoA + HCO3- <=> ADP + Orthophosphate + (S)-Methylmalonyl-CoA (R01859, EC 6.4.1.3). Catalysed by propionyl-CoA carboxylase alpha subunit: DK419_23495; propionyl-CoA carboxylase beta subunit: DK419_04165.
2) (S)-Methylmalonyl-CoA <=> (R)-Methylmalonyl-CoA. (R)-Methylmalonyl-CoA <=> (S)-Methylmalonyl-CoA (R02765, EC 5.1.99.1). Catalysed by methylmalonyl-CoA/ethylmalonyl-CoA epimerase: mce (DK419_13635).
3) (R)-Methylmalonyl-CoA <=> Succinyl-CoA (R00833, EC 5.4.99.2). Catalysed by methylmalonyl-CoA mutase: DK419_18455, DK419_23135.

Reaction sequence 2 (genes listed for only part of it):
1) L-Leucine <=> 4-Methyl-2-oxopentanoate. L-Leucine + 2-Oxoglutarate <=> 4-Methyl-2-oxopentanoate + L-Glutamate (R01090, EC 2.6.1.42). Catalysed by branched-chain amino acid aminotransferase: DK419_03975, DK419_21250, DK419_26790.
2) 4-Methyl-2-oxopentanoate + Enzyme N6-(lipoyl)lysine => [Dihydrolipoyllysine-residue (2-methylpropanoyl)transferase] S-(3-methylbutanoyl)dihydrolipoyllysine. 4-Methyl-2-oxopentanoate + Thiamin diphosphate <=> 3-Methyl-1-hydroxybutyl-ThPP + CO2 (R07601, EC 1.2.4.4). Catalysed by 2-oxoisovalerate dehydrogenase E1 component subunit alpha: DK419_05130; 2-oxoisovalerate dehydrogenase E1 component subunit beta: DK419_05125. Then: 3-Methyl-1-hydroxybutyl-ThPP + Enzyme N6-(lipoyl)lysine <=> [Dihydrolipoyllysine-residue (2-methylpropanoyl)transferase] S-(3-methylbutanoyl)dihydrolipoyllysine + Thiamin diphosphate (R07602, EC 1.2.4.4). Catalysed by 2-oxoisovalerate dehydrogenase E1 component subunit alpha: DK419_05130; 2-oxoisovalerate dehydrogenase E1 component subunit beta: DK419_05125.
3) [Dihydrolipoyllysine-residue (2-methylpropanoyl)transferase] S-(3-methylbutanoyl)dihydrolipoyllysine => 3-Methylbutanoyl-CoA + Enzyme N6-(dihydrolipoyl)lysine. 3-Methylbutanoyl-CoA + Enzyme N6-(dihydrolipoyl)lysine <=> CoA + [Dihydrolipoyllysine-residue (2-methylpropanoyl)transferase] S-(3-methylbutanoyl)dihydrolipoyllysine (R04097, EC 2.3.1.168). Catalysed by 2-oxoisovalerate dehydrogenase E2 component (dihydrolipoyl transacylase): DK419_05120.
4) Enzyme N6-(dihydrolipoyl)lysine => Enzyme N6-(lipoyl)lysine. Enzyme N6-(dihydrolipoyl)lysine + NAD+ <=> Enzyme N6-(lipoyl)lysine + NADH + H+ (R07618, EC 1.8.1.4). Catalysed by dihydrolipoyl dehydrogenase: lpdA (DK419_03865), lpdA (DK419_05115), DK419_07880, DK419_08440, lpdA (DK419_25395).
5) From the product of step 3: 3-Methylbutanoyl-CoA => 3-Methylcrotonyl-CoA. 3-Methylbutanoyl-CoA + FAD <=> 3-Methylcrotonyl-CoA + FADH2 (R04095, EC 1.3.8.4, 1.3.8.7). Catalysed by acyl-CoA dehydrogenase: DK419_08340, DK419_09175, DK419_22165, DK419_23915; isovaleryl-CoA dehydrogenase: DK419_19635.
6) 3-Methylcrotonyl-CoA => 3-Methylglutaconyl-CoA. ATP + 3-Methylcrotonyl-CoA + HCO3- <=> ADP + Orthophosphate + 3-Methylglutaconyl-CoA (R04138, EC 6.4.1.4). Catalysed by 3-methylcrotonyl-CoA carboxylase alpha subunit: DK419_19645; 3-methylcrotonyl-CoA carboxylase beta subunit: DK419_19640.
7) 3-Methylglutaconyl-CoA <=> (S)-3-Hydroxy-3-methylglutaryl-CoA. Reaction R02085. No gene is listed for this step.
8) (S)-3-Hydroxy-3-methylglutaryl-CoA => Acetoacetate. (S)-3-Hydroxy-3-methylglutaryl-CoA <=> Acetyl-CoA + Acetoacetate (R01360, EC 4.1.3.4). Catalysed by hydroxymethylglutaryl-CoA lyase: DK419_06195, DK419_06675.

Further reactions:
3-Methyl-2-oxobutanoic acid + Thiamin diphosphate => 2-Methyl-1-hydroxypropyl-ThPP. 3-Methyl-2-oxobutanoic acid + Thiamin diphosphate <=> 2-Methyl-1-hydroxypropyl-ThPP + CO2 (R07599, EC 1.2.4.4). Catalysed by 2-oxoisovalerate dehydrogenase E1 component subunit alpha: DK419_05130; 2-oxoisovalerate dehydrogenase E1 component subunit beta: DK419_05125.
2-Methyl-1-hydroxypropyl-ThPP + Enzyme N6-(lipoyl)lysine <=> [Dihydrolipoyllysine-residue (2-methylpropanoyl)transferase] S-(2-methylpropanoyl)dihydrolipoyllysine + Thiamin diphosphate (R07600, EC 1.2.4.4). Catalysed by 2-oxoisovalerate dehydrogenase E1 component subunit alpha: DK419_05130; 2-oxoisovalerate dehydrogenase E1 component subunit beta: DK419_05125.
(S)-3-Methyl-2-oxopentanoic acid + Thiamin diphosphate => 2-Methyl-1-hydroxybutyl-ThPP. (S)-3-Methyl-2-oxopentanoic acid + Thiamin diphosphate <=> 2-Methyl-1-hydroxybutyl-ThPP + CO2 (R07603, EC 1.2.4.4). Catalysed by 2-oxoisovalerate dehydrogenase E1 component subunit alpha: DK419_05130; 2-oxoisovalerate dehydrogenase E1 component subunit beta: DK419_05125.
Enzyme N6-(lipoyl)lysine + 2-Methyl-1-hydroxybutyl-ThPP => [Dihydrolipoyllysine-residue (2-methylpropanoyl)transferase] S-(2-methylbutanoyl)dihydrolipoyllysine + Thiamin diphosphate. 2-Methyl-1-hydroxybutyl-ThPP + Enzyme N6-(lipoyl)lysine <=> [Dihydrolipoyllysine-residue (2-methylpropanoyl)transferase] S-(2-methylbutanoyl)dihydrolipoyllysine + Thiamin diphosphate (R07604, EC 1.2.4.4). Catalysed by 2-oxoisovalerate dehydrogenase E1 component subunit alpha: DK419_05130; 2-oxoisovalerate dehydrogenase E1 component subunit beta: DK419_05125.
[Dihydrolipoyllysine-residue (2-methylpropanoyl)transferase] S-(2-methylbutanoyl)dihydrolipoyllysine => (S)-2-Methylbutanoyl-CoA + Enzyme N6-(dihydrolipoyl)lysine. (S)-2-Methylbutanoyl-CoA + Enzyme N6-(dihydrolipoyl)lysine <=> CoA + [Dihydrolipoyllysine-residue (2-methylpropanoyl)transferase] S-(2-methylbutanoyl)dihydrolipoyllysine (R03174, EC 2.3.1.168). Catalysed by 2-oxoisovalerate dehydrogenase E2 component (dihydrolipoyl transacylase): DK419_05120.
(S)-2-Methylbutanoyl-CoA => 2-Methylbut-2-enoyl-CoA. (S)-2-Methylbutanoyl-CoA + Acceptor <=> 2-Methylbut-2-enoyl-CoA + Reduced acceptor (R03172, EC 1.3.8.1, 1.3.8.7). Catalysed by butyryl-CoA dehydrogenase: DK419_06060; acyl-CoA dehydrogenase: DK419_08340, DK419_09175, DK419_22165, DK419_23915.
2-Methylbut-2-enoyl-CoA => (2S,3S)-3-Hydroxy-2-methylbutanoyl-CoA. (2S,3S)-3-Hydroxy-2-methylbutanoyl-CoA <=> 2-Methylbut-2-enoyl-CoA + H2O (R04204, EC 4.2.1.17). Catalysed by enoyl-CoA hydratase: DK419_00265.
2-Methylacetoacetyl-CoA => Propanoyl-CoA + Acetyl-CoA. Propanoyl-CoA + Acetyl-CoA <=> CoA + 2-Methylacetoacetyl-CoA (R00927, EC 2.3.1.16). Catalysed by acetyl-CoA acyltransferase: DK419_06450.
Acetyl-CoA <=> Acetoacetyl-CoA. 2 Acetyl-CoA <=> CoA + Acetoacetyl-CoA (R00238, EC 2.3.1.16, 2.3.1.9). Catalysed by acetyl-CoA C-acetyltransferase: DK419_06450, DK419_06780, DK419_08990, DK419_09005, DK419_11775, DK419_21525.
[Dihydrolipoyllysine-residue (2-methylpropanoyl)transferase] S-(2-methylpropanoyl)dihydrolipoyllysine => 2-Methylpropanoyl-CoA + Enzyme N6-(dihydrolipoyl)lysine. 2-Methylpropanoyl-CoA + Enzyme N6-(dihydrolipoyl)lysine <=> CoA + [Dihydrolipoyllysine-residue (2-methylpropanoyl)transferase] S-(2-methylpropanoyl)dihydrolipoyllysine (R02662, EC 2.3.1.168). Catalysed by 2-oxoisovalerate dehydrogenase E2 component (dihydrolipoyl transacylase): DK419_05120.
2-Methylpropanoyl-CoA => 2-Methylprop-2-enoyl-CoA. 2-Methylpropanoyl-CoA + Acceptor <=> 2-Methylprop-2-enoyl-CoA + Reduced acceptor (R02661, EC 1.3.8.1, 1.3.8.7). Catalysed by butyryl-CoA dehydrogenase: DK419_06060; acyl-CoA dehydrogenase: DK419_08340, DK419_09175, DK419_22165, DK419_23915.
2-Methylprop-2-enoyl-CoA => (S)-3-Hydroxyisobutyryl-CoA. 2-Methylprop-2-enoyl-CoA + H2O <=> (S)-3-Hydroxyisobutyryl-CoA (R04224, EC 4.2.1.17). Catalysed by enoyl-CoA hydratase: DK419_00265.
(S)-3-Hydroxyisobutyrate <=> (S)-Methylmalonate semialdehyde. (S)-3-Hydroxyisobutyrate + NAD+ <=> (S)-Methylmalonate semialdehyde + NADH + H+ (R05066, EC 1.1.1.31). Catalysed by 3-hydroxyisobutyrate dehydrogenase: mmsB (DK419_01670), DK419_03725.
(S)-Methylmalonate semialdehyde => Methylmalonate. (S)-Methylmalonate semialdehyde + NAD+ + H2O <=> Methylmalonate + NADH + H+ (R03869, EC 1.2.1.3). Catalysed by aldehyde dehydrogenase (NAD+): DK419_03720, DK419_03795, DK419_23765.
Methylmalonate => (R)-Methylmalonyl-CoA. Methylmalonate + CoA + ATP <=> (R)-Methylmalonyl-CoA + AMP + Diphosphate (R03383, EC 6.2.1.-). Catalysed by malonyl-CoA/methylmalonyl-CoA synthetase: DK419_07005.
3-Methylcrotonyl-CoA <=> 3-Hydroxyisovaleryl-CoA. 3-Hydroxyisovaleryl-CoA <=> 3-Methylcrotonyl-CoA + H2O (R04137, EC 4.2.1.17). Catalysed by enoyl-CoA hydratase: DK419_00265.
Acetoacetate <=> Acetoacetyl-CoA. Succinyl-CoA + Acetoacetate <=> Succinate + Acetoacetyl-CoA (R00410, EC 2.8.3.5). Catalysed by 3-oxoacid CoA-transferase subunit A: DK419_25610; 3-oxoacid CoA-transferase subunit B: DK419_25605.
L-Valine <=> 3-Methyl-2-oxobutanoic acid. L-Valine + 2-Oxoglutarate <=> 3-Methyl-2-oxobutanoic acid + L-Glutamate (R01214, EC 2.6.1.42). Catalysed by branched-chain amino acid aminotransferase: DK419_03975, DK419_21250, DK419_26790.
2-Methyl-3-oxopropanoate => Propanoyl-CoA. 2-Methyl-3-oxopropanoate + CoA + NAD+ <=> Propanoyl-CoA + CO2 + NADH + H+ (R00922, EC 1.2.1.27). Catalysed by malonate-semialdehyde dehydrogenase (acetylating) / methylmalonate-semialdehyde dehydrogenase: mmsA (DK419_01680), mmsA (DK419_04240).
L-Isoleucine <=> (S)-3-Methyl-2-oxopentanoic acid. L-Isoleucine + 2-Oxoglutarate <=> (S)-3-Methyl-2-oxopentanoic acid + L-Glutamate (R02199, EC 2.6.1.42). Catalysed by branched-chain amino acid aminotransferase: DK419_03975, DK419_21250, DK419_26790.
L-3-Aminoisobutanoate <=> (S)-Methylmalonate semialdehyde. L-Alanine + (S)-Methylmalonate semialdehyde <=> Pyruvate + L-3-Aminoisobutanoate (R04187, EC 2.6.1.18). Catalysed by beta-alanine--pyruvate transaminase: DK419_19495.

The pathway described above: Valine, leucine and isoleucine degradation - Methylobacterium terrae
KEGG pathway mtea00280
Class: Metabolism > Amino acid metabolism

Modules complete in this genome:
Propanoyl-CoA metabolism, propanoyl-CoA => succinyl-CoA (M00741)
